Organism: Tripterygium wilfordii
Source: MapMan bin assignment (PLAZA 5.0)

Genes assigned to this bin (2):
- TWI15G0190
- TWI60G0610

MapMan bin: RNA biosynthesis > DNA-dependent RNA polymerase (Pol) complexes > Pol IV catalytic components > subunit 1
Identifier: 15.1.4.1
Parent bin: RNA biosynthesis > DNA-dependent RNA polymerase (Pol) complexes > Pol IV catalytic components
